Organism: Lotus japonicus
Source: PlantRegMap
Method: promoter motif matches that lie in conserved elements or pass the FunTFBS conservation filter

Targets with a functional binding site (FunTFBS) (67):
Lj0g3v0004669, Lj0g3v0006579, Lj0g3v0041639, Lj0g3v0049139, Lj0g3v0085309, Lj0g3v0101189, Lj0g3v0159709, Lj0g3v0187669, Lj0g3v0188669, Lj0g3v0212309, Lj0g3v0238359, Lj0g3v0248789, Lj0g3v0272739, Lj0g3v0276039, Lj0g3v0296159, Lj0g3v0312459, Lj0g3v0342969, Lj1g3v1180820, Lj1g3v1290390, Lj1g3v1353710, Lj1g3v1815500, Lj1g3v3354270, Lj1g3v4104770, Lj1g3v4862820, Lj2g3v0632440,
Lj2g3v0779480, Lj2g3v0934150, Lj2g3v1155640, Lj2g3v1643230, Lj2g3v1758530, Lj2g3v2003020, Lj2g3v2904610, Lj2g3v3339230, Lj3g3v0160740, Lj3g3v0428950, Lj3g3v1664570, Lj3g3v2990290, Lj3g3v2994480, Lj3g3v3117640, Lj3g3v3525960, Lj3g3v3752060, Lj4g3v0258690, Lj4g3v0450200, Lj4g3v0496470, Lj4g3v1287260, Lj4g3v1302690, Lj4g3v1329880, Lj4g3v1334760, Lj4g3v2526040, Lj4g3v2628750,
Lj4g3v2754240, Lj4g3v3002790, Lj4g3v3061490, Lj4g3v3081720, Lj4g3v3092800, Lj4g3v3092810, Lj5g3v0586520, Lj5g3v0659750, Lj5g3v1062470, Lj5g3v1496740, Lj5g3v1631040, Lj5g3v1696960, Lj5g3v2169490, Lj5g3v2240790, Lj5g3v2297800, Lj6g3v0635240, Lj6g3v2192360

Targets with a motif in a conserved element (125):
Lj0g3v0047059, Lj0g3v0059679, Lj0g3v0069709, Lj0g3v0096539, Lj0g3v0099879, Lj0g3v0116489, Lj0g3v0121409, Lj0g3v0132789, Lj0g3v0142719, Lj0g3v0161739, Lj0g3v0171179, Lj0g3v0187859, Lj0g3v0195689, Lj0g3v0211939, Lj0g3v0245549, Lj0g3v0252189, Lj0g3v0253289, Lj0g3v0265119, Lj0g3v0265899, Lj0g3v0266219, Lj0g3v0267839, Lj0g3v0288979, Lj0g3v0290619, Lj0g3v0291819, Lj0g3v0294519,
Lj0g3v0299209, Lj0g3v0303789, Lj0g3v0304829, Lj0g3v0304839, Lj0g3v0306269, Lj0g3v0307049, Lj0g3v0308589, Lj0g3v0311679, Lj0g3v0313819, Lj0g3v0314099, Lj0g3v0314209, Lj0g3v0316559, Lj0g3v0317629, Lj0g3v0319579, Lj0g3v0320499, Lj0g3v0320999, Lj0g3v0321529, Lj0g3v0321779, Lj0g3v0323159, Lj0g3v0324679, Lj0g3v0324689, Lj0g3v0325139, Lj0g3v0325149, Lj0g3v0326609, Lj0g3v0327229,
Lj0g3v0328119, Lj0g3v0329509, Lj0g3v0331279, Lj0g3v0332069, Lj0g3v0332079, Lj0g3v0336379, Lj0g3v0336509, Lj0g3v0336519, Lj0g3v0337809, Lj0g3v0337889, Lj0g3v0341019, Lj0g3v0342389, Lj0g3v0342409, Lj0g3v0344389, Lj0g3v0345129, Lj0g3v0346349, Lj0g3v0347009, Lj0g3v0347199, Lj0g3v0348119, Lj0g3v0348649, Lj0g3v0349679, Lj0g3v0350579, Lj0g3v0354069, Lj0g3v0354889, Lj0g3v0355339,
Lj0g3v0355619, Lj0g3v0356139, Lj0g3v0358939, Lj0g3v0360079, Lj0g3v0361919, Lj0g3v0362419, Lj0g3v0363029, Lj1g3v0112930, Lj1g3v0812930, Lj1g3v2264820, Lj1g3v2610280, Lj1g3v2623790, Lj1g3v3438800, Lj1g3v3457460, Lj1g3v3717020, Lj1g3v4955230, Lj1g3v4955240, Lj2g3v0039070, Lj2g3v0126240, Lj2g3v0343880, Lj2g3v0343890, Lj2g3v0546890, Lj2g3v0621070, Lj2g3v1155290, Lj2g3v1280030,
Lj2g3v2088370, Lj2g3v2903550, Lj2g3v2972750, Lj3g3v0427320, Lj3g3v0807670, Lj3g3v1545570, Lj3g3v1855550, Lj3g3v1896330, Lj3g3v2658840, Lj4g3v1787050, Lj4g3v1881820, Lj4g3v2214850, Lj4g3v2263980, Lj4g3v2578190, Lj4g3v2618210, Lj4g3v2835080, Lj4g3v3093890, Lj4g3v3113490, Lj5g3v2045260, Lj6g3v0647600, Lj6g3v1089020, Lj6g3v1382220, Lj6g3v1900260, Lj6g3v1984430, Ljmitog3v0000580

Regulon: Lj4g3v1561700 targets
